A KEGG organism pathway
Organism: Azospirillum oryzae (Prokaryotes > Bacteria > Alphaproteobacteria > Azospirillum)
Genes are placed on KEGG's reference pathway by orthology. The organism may not use every step.
Only part of this genome's gene assignments is listed here.

## Reactions
- 1D-myo-Inositol 3-phosphate => myo-Inositol. 1D-myo-Inositol 3-phosphate + H2O <=> myo-Inositol + Orthophosphate (R01187, EC 3.1.3.25). Catalysed by myo-inositol-1(or 4)-monophosphatase: HUE56_19430.
- 1-Phosphatidyl-D-myo-inositol => Inositol 1-phosphate. 1-Phosphatidyl-D-myo-inositol + H2O <=> Inositol 1-phosphate + 1,2-Diacyl-sn-glycerol (R03332, EC 3.1.4.3). Catalysed by phospholipase C: HUE56_01260.
- Inositol 1-phosphate => myo-Inositol. Inositol 1-phosphate + H2O <=> myo-Inositol + Orthophosphate (R01185, EC 3.1.3.25). Catalysed by myo-inositol-1(or 4)-monophosphatase: HUE56_19430.
- myo-Inositol <=> 2,4,6/3,5-Pentahydroxycyclohexanone. myo-Inositol + NAD+ <=> 2,4,6/3,5-Pentahydroxycyclohexanone + NADH + H+ (R01183, EC 1.1.1.18). Catalysed by myo-inositol 2-dehydrogenase / D-chiro-inositol 1-dehydrogenase: iolG (HUE56_29115).
- 3-Oxopropanoate => Acetyl-CoA. 3-Oxopropanoate + CoA + NAD+ <=> Acetyl-CoA + CO2 + NADH + H+ (R00705, EC 1.2.1.18, 1.2.1.27). Catalysed by malonate-semialdehyde dehydrogenase (acetylating) / methylmalonate-semialdehyde dehydrogenase: HUE56_02160, HUE56_06145.
- 3-Oxopropanoate => Acetyl-CoA. 3-Oxopropanoate + CoA + NADP+ <=> Acetyl-CoA + CO2 + NADPH + H+ (R00706, EC 1.2.1.18). Catalysed by malonate-semialdehyde dehydrogenase (acetylating) / methylmalonate-semialdehyde dehydrogenase: HUE56_02160, HUE56_06145.
- Glycerone phosphate => D-Glyceraldehyde 3-phosphate. D-Glyceraldehyde 3-phosphate <=> Glycerone phosphate (R01015, EC 5.3.1.1). Catalysed by triosephosphate isomerase (TIM): HUE56_17680.
- myo-Inositol 4-phosphate => myo-Inositol. myo-Inositol 4-phosphate + H2O <=> myo-Inositol + Orthophosphate (R01186, EC 3.1.3.25). Catalysed by myo-inositol-1(or 4)-monophosphatase: HUE56_19430.
- 1D-chiro-Inositol <=> 1-Keto-D-chiro-inositol. 1D-chiro-Inositol + NAD+ <=> 1-Keto-D-chiro-inositol + NADH + H+ (R09951, EC 1.1.1.369). Catalysed by myo-inositol 2-dehydrogenase / D-chiro-inositol 1-dehydrogenase: iolG.

The pathway described above: Inositol phosphate metabolism - Azospirillum oryzae
KEGG pathway aoz00562
Class: Metabolism > Carbohydrate metabolism
